Organism: Phaeovulum vinaykumarii. Proteins placed by automatic annotation (unreviewed entries).

Member: D-alanine--D-alanine ligase (EC 6.3.2.4). Genes: ddl (SAMN05421795_10789, A0A1N7MGH6)
  2 D-alanine + ATP = D-alanyl-D-alanine + ADP + phosphate + H(+) [RHEA:11224]
Member: UDP-N-acetylmuramate dehydrogenase (EC 1.3.1.98). Genes: murB (SAMN05421795_10790, A0A1N7MGJ8)
  UDP-N-acetyl-alpha-D-muramate + NADP(+) = UDP-N-acetyl-3-O-(1-carboxyvinyl)-alpha-D-glucosamine + NADPH + H(+) [RHEA:12248]
Member: glutamate racemase (EC 5.1.1.3). Genes: murI (SAMN05421795_101548, A0A1N7K284)
  L-glutamate = D-glutamate [RHEA:12813]
Member: UDP-N-acetylmuramoyl-L-alanine--D-glutamate ligase (EC 6.3.2.9). Genes: murD (SAMN05421795_101318, A0A1N7JTE3)
  UDP-N-acetyl-alpha-D-muramoyl-L-alanine + D-glutamate + ATP = UDP-N-acetyl-alpha-D-muramoyl-L-alanyl-D-glutamate + ADP + phosphate + H(+) [RHEA:16429]
Member: UDP-N-acetylglucosamine 1-carboxyvinyltransferase (EC 2.5.1.7). Genes: murA (SAMN05421795_102765, A0A1N7LAM4)
  phosphoenolpyruvate + UDP-N-acetyl-alpha-D-glucosamine = UDP-N-acetyl-3-O-(1-carboxyvinyl)-alpha-D-glucosamine + phosphate [RHEA:18681]
Member: UDP-N-acetylmuramate--L-alanine ligase (EC 6.3.2.8). Genes: murC (SAMN05421795_101312, A0A1N7JTF4)
  UDP-N-acetyl-alpha-D-muramate + L-alanine + ATP = UDP-N-acetyl-alpha-D-muramoyl-L-alanine + ADP + phosphate + H(+) [RHEA:23372]
Member: UDP-N-acetylmuramoyl-L-alanyl-D-glutamate--2,6-diaminopimelate ligase (EC 6.3.2.13). Genes: murE (SAMN05421795_101321, A0A1N7JTG9)
  UDP-N-acetyl-alpha-D-muramoyl-L-alanyl-D-glutamate + meso-2,6-diaminopimelate + ATP = UDP-N-acetyl-alpha-D-muramoyl-L-alanyl-gamma-D-glutamyl-meso-2,6-diaminopimelate + ADP + phosphate + H(+) [RHEA:23676]
Member: peptidoglycan glycosyltransferase (EC 2.4.99.28). Genes: SAMN05421795_102328 (A0A1N7KYW8), SAMN05421795_102539 (A0A1N7L4A7), mrdB (SAMN05421795_104117, A0A1N7LU72), mtgA (SAMN05421795_108123, A0A1N7MNX8), SAMN05421795_11052 (A0A1N7MV10)
  [GlcNAc-(1->4)-Mur2Ac(oyl-L-Ala-gamma-D-Glu-L-Lys-D-Ala-D-Ala)](n)-di-trans,octa-cis-undecaprenyl diphosphate + beta-D-GlcNAc-(1->4)-Mur2Ac(oyl-L-Ala-gamma-D-Glu-L-Lys-D-Ala-D-Ala)-di-trans,octa-cis-undecaprenyl diphosphate = [GlcNAc-(1->4)-Mur2Ac(oyl-L-Ala-gamma-D-Glu-L-Lys-D-Ala-D-Ala)](n+1)-di-trans,octa-cis-undecaprenyl diphosphate + di-trans,octa-cis-undecaprenyl diphosphate + H(+) [RHEA:23708]
Member: UDP-N-acetylmuramoyl-tripeptide--D-alanyl-D-alanine ligase (EC 6.3.2.10). Genes: murF (SAMN05421795_101320, A0A1N7JTI7)
  D-alanyl-D-alanine + UDP-N-acetyl-alpha-D-muramoyl-L-alanyl-gamma-D-glutamyl-meso-2,6-diaminopimelate + ATP = UDP-N-acetyl-alpha-D-muramoyl-L-alanyl-gamma-D-glutamyl-meso-2,6-diaminopimeloyl-D-alanyl-D-alanine + ADP + phosphate + H(+) [RHEA:28374]
Member: phospho-N-acetylmuramoyl-pentapeptide-transferase (EC 2.7.8.13). Genes: mraY (SAMN05421795_101319, A0A1N7JTE2)
  UDP-N-acetyl-alpha-D-muramoyl-L-alanyl-gamma-D-glutamyl-meso-2,6-diaminopimeloyl-D-alanyl-D-alanine + di-trans,octa-cis-undecaprenyl phosphate = di-trans,octa-cis-undecaprenyl diphospho-N-acetyl-alpha-D-muramoyl-L-alanyl-D-glutamyl-meso-2,6-diaminopimeloyl-D-alanyl-D-alanine + UMP [RHEA:28386]
Member: undecaprenyldiphospho-muramoylpentapeptide beta-N-acetylglucosaminyltransferase (EC 2.4.1.227). Genes: murG (SAMN05421795_101313, A0A1N7JTD8)
  di-trans,octa-cis-undecaprenyl diphospho-N-acetyl-alpha-D-muramoyl-L-alanyl-D-glutamyl-meso-2,6-diaminopimeloyl-D-alanyl-D-alanine + UDP-N-acetyl-alpha-D-glucosamine = di-trans,octa-cis-undecaprenyl diphospho-[N-acetyl-alpha-D-glucosaminyl-(1->4)]-N-acetyl-alpha-D-muramoyl-L-alanyl-D-glutamyl-meso-2,6-diaminopimeloyl-D-alanyl-D-alanine + UDP + H(+) [RHEA:31227]
Other members. Genes: SAMN05421795_10239 (A0A1N7KQ39), SAMN05421795_102359 (A0A1N7KZS4), SAMN05421795_102361 (A0A1N7KZU2), murJ (SAMN05421795_102484, A0A1N7L2R4), SAMN05421795_104141 (A0A1N7LUK7), SAMN05421795_104167 (A0A1N7LVJ5), SAMN05421795_107101 (A0A1N7MGU3), SAMN05421795_10887 (A0A1N7MMV7), SAMN05421795_10984 (A0A1N7MSB7), SAMN05421795_10981 (A0A1N7MSH4)

Pathway: peptidoglycan biosynthesis (cell wall biogenesis) in Phaeovulum vinaykumarii.
